# Exopolysaccharide biosynthesis - Brevundimonas bullata
KEGG pathway bbul00543
Organism: Brevundimonas bullata (Prokaryotes > Bacteria > Alphaproteobacteria > Brevundimonas)
Derived from the reference map by orthology, which does not show that the pathway is active here.
Class: Metabolism > Glycan biosynthesis and metabolism

## Genes
  U0030_09170: exopolysaccharide biosynthesis polyprenyl glycosylphosphotransferase [K20997]
  cysE (U0030_05195): (GenBank) serine O-acetyltransferase [K00640; EC 2.3.1.30]
